D-gluconate degradation in Laetiporus sulphureus 93-53

Class: Carbohydrate acid metabolism. Proteins placed by automatic annotation (unreviewed entries).

Member: gluconokinase (EC 2.7.1.12). Genes: LAESUDRAFT_734586 (A0A165GUC8)
  D-gluconate + ATP = 6-phospho-D-gluconate + ADP + H(+) [RHEA:19433]
